Gut microbiome atlas model msp_1128: Propanoate metabolism
Organism: unclassified Agathobaculum (metagenomic species pangenome msp_1128)
4 reactions.
The model file names no subsystems; reactions are grouped by the subsystem or pathway that their identifiers have in BiGG, VMH, KEGG or MetaCyc, so a group may be only a fragment of its pathway.

reaction | equation | compartment | EC | gene rule | PMID
Glycerone-phosphate phospho-lyase | Glycerone-phosphate => Phosphate + H+ + 2-Oxopropanal | cytosol | 4.2.3.3 | - | -
2-Hydroxybutane-1,2,3-tricarboxylate hydro-lyase | 2-Methylcitrate <=> H2O + cis-2-Methylaconitate | cytosol | 4.2.1.79 | - | -
Acetyl-CoA:formate C-acetyltransferase | CoA + 2-Oxobutyrate => Formate + Propionyl-CoA | cytosol | 2.3.1.54 | - | -
2-oxobutanoate:ferredoxin 2-oxidoreductase (CoA-propanoylating) | CoA + 2-Oxobutyrate + 2 Oxidizedferredoxin <=> CO2 + 2 H+ + Propionyl-CoA + 2 Reducedferredoxin | cytosol | 1.2.7.1, 1.2.7.2 | - | -